# Naphthalene degradation - Brachyspira murdochii
KEGG pathway brm00626
Organism: Brachyspira murdochii (Prokaryotes > Bacteria > Spirochaetota > Brachyspira)
The steps and any description are KEGG's general ones. This genome's genes are matched to them by orthology.
Class: Metabolism > Xenobiotics biodegradation and metabolism

Reactions
* 1-Hydroxymethylnaphthalene => 1-Naphthaldehyde. 1-Hydroxymethylnaphthalene + NAD+ <=> 1-Naphthaldehyde + NADH + H+ (R06917, EC 1.1.1.1). Catalysed by alcohol dehydrogenase: Bmur_1381.
* (2-Naphthyl)methanol => 2-Naphthaldehyde. (2-Naphthyl)methanol + NAD+ <=> 2-Naphthaldehyde + NADH + H+ (R06927, EC 1.1.1.1). Catalysed by alcohol dehydrogenase: Bmur_1381.
